Organism: Oryzihumus leptocrescens. Proteins placed by automatic annotation (unreviewed entries).

Member: phosphatidylglycerol--prolipoprotein diacylglyceryl transferase (EC 2.5.1.145). Genes: lgt (FB474_2097, A0A542ZKK6)
  L-cysteinyl-[prolipoprotein] + a 1,2-diacyl-sn-glycero-3-phospho-(1'-sn-glycerol) = an S-1,2-diacyl-sn-glyceryl-L-cysteinyl-[prolipoprotein] + sn-glycerol 1-phosphate + H(+) [RHEA:56712]

Pathway: lipoprotein biosynthesis (diacylglyceryl transfer) (protein modification) in Oryzihumus leptocrescens.
